Glycine and Serine Metabolism in Ventosimonas gracilis CV58
Subsystem of EMBL GEMs Ventosimonas gracilis CV58, a genome-scale metabolic model of Ventosimonas gracilis CV58. It holds 7 reactions and 10 genes.
The model file names no subsystems; reactions are grouped by the subsystem or pathway that their identifiers have in BiGG, VMH, KEGG or MetaCyc, so a group may be only a fragment of its pathway.

1. D-serine dehydrogenase (DSERDHr)
   NADP+ + D-Serine <=> 2-Aminomalonate semialdehyde + H+ + NADPH  (cytosol)
   Genes: WP_068392663.1

2. L-serine dehydrogenase (LSERDHr), EC 1.1.1.276
   NADP+ + L-Serine <=> 2-Aminomalonate semialdehyde + H+ + NADPH  (cytosol)
   Genes: WP_068392663.1

3. Phosphoglycerate dehydrogenase (PGCD), EC 1.1.1.95
   3-Phospho-D-glycerate + NAD+ => 3-Phosphohydroxypyruvate + H+ + NADH  (cytosol)
   Genes: WP_068388849.1 or WP_068392669.1

4. Phosphoserine transaminase (PSERT), EC 2.6.1.52
   3-Phosphohydroxypyruvate + L-Glutamate => 2-Oxoglutarate + O-Phospho-L-serine  (cytosol)
   Genes: WP_068390438.1

5. Phosphoserine phosphatase (L-serine) (PSP_L), EC 3.1.3.3
   H2O + O-Phospho-L-serine => Phosphate + L-Serine  (cytosol)
   Genes: WP_068386938.1 or WP_068389685.1 or WP_068389899.1 or WP_079214123.1

6. Glycine hydroxymethyltransferase, reversible (GHMT2r), EC 2.1.2.1
   L-Serine + 5,6,7,8-Tetrahydrofolate <=> Glycine + H2O + 5,10-Methylenetetrahydrofolate  (cytosol)
   Genes: WP_068387866.1

7. L-serine deaminase (SERD_L), EC 4.3.1.19
   L-Serine => Ammonium + Pyruvate  (cytosol)
   Genes: WP_068391571.1

Genes: WP_068392663.1, WP_068387866.1, WP_068388849.1, WP_068392669.1, WP_068390438.1, WP_068386938.1, WP_068389685.1, WP_068389899.1, WP_079214123.1, WP_068391571.1